# Thyroid cancer - Lipotes vexillifer (Yangtze River dolphin)
KEGG pathway lve05216
Organism: Lipotes vexillifer (Yangtze River dolphin) (Eukaryotes > Animals > Mammals > Artiodactyla)
Derived from the reference map by orthology, which does not show that the pathway is active here.
Class: Human Diseases > Cancer: specific types

Interactions and regulation (reference wiring, genes placed by orthology):
- Key: -> activation, -| inhibition, => induced expression, =| repressed expression, --- binding, -+- dissociation, ..> indirect effect, -/- lost interaction, ... state change.
- RET/CCDC6/NCOA4 ..> HRAS/KRAS/NRAS
- HRAS/KRAS/NRAS -> BRAF
- BRAF -> MAP2K1/MAP2K2 (phosphorylation)
- MAP2K1/MAP2K2 -> MAPK1/MAPK3 (phosphorylation)
- NTRK1 group (NTRK1, TPM3, TPR, TFG) ..> HRAS/KRAS/NRAS
- PPARG/PAX8 --- RXRA/RXRB/RXRG
- TP53 -/- CDKN1A; GADD45G/GADD45A/GADD45B; BAX; BAK1; DDB2; POLK
- CTNNB1 -+- CDH1
- CTNNB1 -> TCF7 group (TCF7, TCF7L1, TCF7L2, LEF1)
- TCF7 group => MYC; CCND1

Genes:
- CTNNB1 (103078301): catenin beta-1 isoform X1 [K02105]
- BAX (103084066): apoptosis regulator BAX isoform X1 [K02159]
- TCF7 (103074150): transcription factor 7 [K02620]
- HRAS (103076043): GTPase HRas isoform X1 [K02833]
- NTRK1 (103071756): high affinity nerve growth factor receptor isoform X1 [K03176; EC 2.7.10.1]
- POLK (103080788): DNA polymerase kappa [K03511; EC 2.7.7.7]
- BRAF (103079256): serine/threonine-protein kinase B-raf [K04365; EC 2.7.11.1]
- MAP2K1 (103082805): dual specificity mitogen-activated protein kinase kinase 1 isoform X1 [K04368; EC 2.7.12.2]
- MAP2K2 (103090769): dual specificity mitogen-activated protein kinase kinase 2 [K04369; EC 2.7.12.2]
- MAPK1 (103070260): mitogen-activated protein kinase 1 isoform X1 [K04371; EC 2.7.11.24]
- MAPK3 (103075543): mitogen-activated protein kinase 3 [K04371; EC 2.7.11.24]
- MYC (103089962): myc proto-oncogene protein isoform X1 [K04377]
- GADD45G (103079241): growth arrest and DNA damage-inducible protein GADD45 gamma [K04402]
- GADD45A (103080866): growth arrest and DNA damage-inducible protein GADD45 alpha isoform X1 [K04402]
- GADD45B (103089793): growth arrest and DNA damage-inducible protein GADD45 beta [K04402]
- TP53 (103089875): cellular tumor antigen p53 isoform X1 [K04451]
- TCF7L1 (103069353): transcription factor 7-like 1 [K04490]
- TCF7L2 (103068781): transcription factor 7-like 2 [K04491]
- LEF1 (103068879): lymphoid enhancer-binding factor 1 isoform X1 [K04492]
- CCND1 (103090612): G1/S-specific cyclin-D1 [K04503]
- RET (103069161): proto-oncogene tyrosine-protein kinase receptor Ret [K05126; EC 2.7.10.1]
- CDH1 (103073913): cadherin 1, type 1, E-cadherin [K05689]
- CDKN1A (103080733): cyclin-dependent kinase inhibitor 1 isoform X1 [K06625]
- KRAS (103077579): GTPase KRas [K07827]
- NRAS (103068734): GTPase NRas [K07828]
- RXRA (103083851): retinoic acid receptor RXR-alpha isoform X1 [K08524]
- RXRB (103087387): retinoic acid receptor RXR-beta isoform X1 [K08525]
- RXRG (103081591): retinoic acid receptor RXR-gamma [K08526]
- PPARG (103085722): peroxisome proliferator-activated receptor gamma isoform X1 [K08530]
- CCDC6 (103070004): coiled-coil domain-containing protein 6 [K09288]
- NCOA4 (103079530): nuclear receptor coactivator 4 [K09289]
- TPM3 (103082412): tropomyosin alpha-3 chain isoform X1 [K09290]
- TPR (103090894): nucleoprotein TPR [K09291]
- TFG (103089755): protein TFG [K09292]
- PAX8 (103091318): paired box protein Pax-8 [K09293]
- DDB2 (103079116): DNA damage-binding protein 2 isoform X1 [K10140]
- BAK1 (103069848): Bcl-2 homologous antagonist/killer [K14021]
